RNA biosynthesis > RNA polymerase II-dependent transcription > transcription elongation > ELONGATOR transcription elongation complex > component ELP4
Capsicum annuum, MapMan bin assignment (PLAZA 5.0)

Identifier: 15.3.5.2.4
Parent bin: RNA biosynthesis > RNA polymerase II-dependent transcription > transcription elongation > ELONGATOR transcription elongation complex

Genes assigned to this bin (1):
- CAN.G1813.2
